Organism: Methylogaea oryzae E10, genome GCF_019669985.1 (Gammaproteobacteria); 6 of 6 orthologous groups of one pathway present.

- RnfA, Na+-translocating ferredoxin:NAD+ oxidoreductase RNF, RnfA subunit (COG4657; EC 7.2.1.2): K5607_RS13425 (WP_054772836.1, 193 aa), K5607_RS16400 (WP_221047645.1, 193 aa)
- RnfB, Na+-translocating ferredoxin:NAD+ oxidoreductase RNF, RnfB subunit (COG2878; EC 7.2.1.2): K5607_RS13430 (WP_221047317.1, 179 aa), K5607_RS16405 (WP_221047646.1, 181 aa)
- RnfC, Na+-translocating ferredoxin:NAD+ oxidoreductase  RNF, RnfC subunit (COG4656; EC 7.2.1.2): K5607_RS13435 (WP_221047318.1, 484 aa), K5607_RS13615 (WP_054774618.1, 100 aa), K5607_RS16410 (WP_221047647.1, 500 aa)
- RnfD, Na+-translocating ferredoxin:NAD+ oxidoreductase  RNF, RnfD subunit (COG4658; EC 7.2.1.2): K5607_RS13440 (WP_221047319.1, 361 aa), K5607_RS16415 (WP_221047648.1, 343 aa)
- RnfE, Na+-translocating ferredoxin:NAD+ oxidoreductase  RNF, RnfE subunit (COG4660; EC 7.2.1.2): K5607_RS13450 (WP_221047321.1, 228 aa), K5607_RS16425 (WP_221047649.1, 228 aa)
- RnfG, Na+-translocating ferredoxin:NAD+ oxidoreductase RNF, RnfG subunit (COG4659; EC 7.2.1.2): K5607_RS11975 (WP_221047132.1, 179 aa), K5607_RS13445 (WP_221047320.1, 228 aa), K5607_RS16420 (WP_082411554.1, 220 aa)

Pathway or system: Na+-translocating Fd:NADH oxidoreductase.
